D-alanine biosynthesis in Marinobacter nitratireducens

Class: Amino-acid biosynthesis. Proteins placed by automatic annotation (unreviewed entries).

Sub-pathway: D-alanine from L-alanine
Step 1 of 1: alanine racemase (EC 5.1.1.1). Genes: D777_02323 (A0A072NDM9)
  L-alanine = D-alanine [RHEA:20249]
